Two-component system - Syntrophomonas wolfei
KEGG pathway swo02020
Organism: Syntrophomonas wolfei (Prokaryotes > Bacteria > Clostridia > Syntrophomonas)
Derived from the reference map by orthology, which does not show that the pathway is active here.
Class: Environmental Information Processing > Signal transduction

Two-component signal transduction systems enable bacteria to sense, respond, and adapt to changes in their environment or in their intracellular state. Each two-component system consists of a sensor protein-histidine kinase (HK) and a response regulator (RR). In the prototypical two-component pathway, the sensor HK phosphorylates its own conserved His residue in response to a signal(s) in the environment. Subsequently, the phosphoryl group of HK is transferred onto a specific Asp residue on the RR. The activated RR can then effect changes in cellular physiology, often by regulating gene expression. Two-component pathways thus often enable cells to sense and respond to stimuli by inducing changes in transcription.

## Interactions and regulation (reference wiring, genes placed by orthology)
- Key: -> activation, -| inhibition, => induced expression, =| repressed expression, --- binding, -+- dissociation, ..> indirect effect, -/- lost interaction, ... state change.
- Orthophosphate is linked to Swol_0952 [phoR] (relation type not given)
- Swol_0952 [phoR] -> Swol_0951 [phoB1] (phosphorylation)
- Swol_0265 [rpoN] => Swol_0534 [pilA]
- the complex of Swol_0874 [cheA]/Swol_1332 [cheA]/Swol_1455 [cheA] + Swol_0927 [mcp] group (Swol_0927 [mcp], Swol_1451 [mcp], Swol_2151 [mcp], Swol_2152 [mcp], Swol_2162 [mcp]) + Swol_0875 [cheW]/Swol_1450 [cheW]/Swol_1886 [cheW] -> Swol_0334 [cheY] group (Swol_0334 [cheY], Swol_0355 [cheY], Swol_0863 [cheY], Swol_1327 [cheY], Swol_1333 [cheY], Swol_1448 [cheY], Swol_1456 [cheY]); Swol_0873 [cheB]/Swol_1329 [cheB]/Swol_1449 [cheB] (phosphorylation)
- Swol_0873 [cheB]/Swol_1329 [cheB]/Swol_1449 [cheB] -| Swol_0927 [mcp] group (demethylation)
- Swol_0695 [cheR]/Swol_1330 [cheR]/Swol_1457 [cheR] -> Swol_0927 [mcp] group (methylation)
- Swol_1054 [kinE] -> Swol_2412 [spo0F]; Swol_0590 [spo0A] (phosphorylation)
- Swol_0190 [flgM] -| Swol_0878 [fliA]

## Genes
- Swol_0952: PAS/PAC sensor signal transduction histidine kinase [K07636; EC 2.7.13.3]
- Swol_0951: response regulator receiver protein [K07658]
- Swol_1169: peptidase S1 and S6, chymotrypsin/Hap [K04771; EC 3.4.21.107]
- Swol_2184: Trypsin-like serine protease [K04771; EC 3.4.21.107]
- Swol_0198: Flagellin and related hook-associated proteins-like protein [K02406]
- Swol_0878: putative RNA polymerase sigma factor [K02405]
- Swol_0239: conserved hypothetical protein [K02556]
- Swol_2441: response regulator receiver protein [K07668]
- Swol_0001: initiation of chromosome replication [K02313]
- Swol_1054: PAS/PAC sensor signal transduction histidine kinase [K13533; EC 2.7.13.3]
- Swol_2412: response regulator receiver protein [K02490]
- Swol_0590: response regulator receiver protein [K07699]
- Swol_1290: accessory gene regulator B [K07813]
- Swol_0196: carbon storage regulator [K03563]
- Swol_0185: histidine kinase [K07777; EC 2.7.13.3]
- Swol_1007: L-glutamine synthetase [K01915; EC 6.3.1.2]
- Swol_1787: L-glutamine synthetase [K01915; EC 6.3.1.2]
- Swol_0308: Acetyl-CoA C-acetyltransferase [K00626; EC 2.3.1.9]
- Swol_0675: Acetyl-CoA C-acetyltransferase [K00626; EC 2.3.1.9]
- Swol_0789: Acetyl-CoA C-acetyltransferase [K00626; EC 2.3.1.9]
- Swol_1486: Acetyl-CoA C-acetyltransferase [K00626; EC 2.3.1.9]
- Swol_1934: acetyl-CoA acetyltransferase [K00626; EC 2.3.1.9]
- Swol_2051: acetyl-CoA acetyltransferase / 3-ketoacyl-CoA thiolase [K00626; EC 2.3.1.9]
- Swol_0265: sigma-54 (RpoN) [K03092]
- Swol_0534: hypothetical protein [K02650]
- Swol_0695: MCP methyltransferase, CheR-type [K00575; EC 2.1.1.80]
- Swol_1330: MCP methyltransferase, CheR-type [K00575; EC 2.1.1.80]
- Swol_1457: MCP methyltransferase, CheR-type [K00575; EC 2.1.1.80]
- Swol_0927: putative methyl-accepting chemotaxis sensory transducer [K03406]
- Swol_1451: putative methyl-accepting chemotaxis sensory transducer [K03406]
- Swol_2151: putative methyl-accepting chemotaxis sensory transducer [K03406]
- Swol_2152: putative methyl-accepting chemotaxis sensory transducer [K03406]
- Swol_2162: putative methyl-accepting chemotaxis sensory transducer [K03406]
- Swol_0875: CheW protein [K03408]
- Swol_1450: CheW protein [K03408]
- Swol_1886: CheW protein [K03408]
- Swol_0874: putative CheA signal transduction histidine kinases [K03407; EC 2.7.13.3]
- Swol_1332: putative CheA signal transduction histidine kinases [K03407; EC 2.7.13.3]
- Swol_1455: CheA signal transduction histidine kinase [K03407; EC 2.7.13.3]
- Swol_0334: response regulator receiver protein [K03413]
- Swol_0355: response regulator receiver protein [K03413]
- Swol_0863: response regulator receiver protein [K03413]
- Swol_1327: response regulator receiver protein [K03413]
- Swol_1333: response regulator receiver protein [K03413]
- Swol_1448: response regulator receiver protein [K03413]
- Swol_1456: response regulator receiver protein [K03413]
- Swol_0873: Protein-glutamate methylesterase [K03412; EC 3.1.1.61, 3.5.1.44]
- Swol_1329: Protein-glutamate methylesterase [K03412; EC 3.1.1.61, 3.5.1.44]
- Swol_1449: Protein-glutamate methylesterase [K03412; EC 3.1.1.61, 3.5.1.44]
- Swol_0331: extracellular solute-binding protein, family 7 [K11688]
- Swol_0330: tripartite ATP-independent periplasmic transporters, DctQ component, putative [K11689]
- Swol_0329: TRAP dicarboxylate transporter-DctM subunit [K11690]
- Swol_0322: hypothetical protein [K10914]
- Swol_0184: UDP-N-Acetylglucosamine 2-epimerase [K01791; EC 5.1.3.14]
- Swol_0617: UDP-glucose 6-dehydrogenase [K02472; EC 1.1.1.336]
- Swol_0633: UDP-glucose 6-dehydrogenase [K02472; EC 1.1.1.336]
- Swol_0190: anti-sigma-28 factor, FlgM [K02398]
